Organism: Phytophthora cactorum. Proteins placed by automatic annotation (unreviewed entries).

Member: 3-hydroxyisobutyrate dehydrogenase (EC 1.1.1.31). Genes: PC110_g3292 (A0A329SVC0)
  3-hydroxy-2-methylpropanoate + NAD(+) = 2-methyl-3-oxopropanoate + NADH + H(+) [RHEA:17681]

Pathway: L-valine degradation (amino-acid degradation) in Phytophthora cactorum.
